One subsystem of EMBL GEMs Conexibacter woesei DSM 14684, a genome-scale metabolic model of Conexibacter woesei DSM 14684: 100 reactions and 15 genes.
The model file names no subsystems; reactions are grouped by the subsystem or pathway that their identifiers have in BiGG, VMH, KEGG or MetaCyc, so a group may be only a fragment of its pathway.

reaction | equation | compartment | EC | gene rule | PMID
Acyl-(acyl carrier protein):phosphate acyltransferase (C12:0) | Dodecanoyl-ACP (n-C12:0ACP) + H+ + Phosphate => Acyl carrier protein + Dodecanoly-phosphate (n-C12:0) | cytosol | - | WP_012935159.1 | -
Acylphosphatase (C12:0) | Dodecanoly-phosphate (n-C12:0) + H2O => Dodecanoate (n-C12:0) + 2 H+ + Phosphate | cytosol | - | - | -
2-acyl-glycerophospho-ethanolamine acyltransferase (n-C12:0) | 2-Acyl-sn-glycero-3-phosphoethanolamine (n-C12:0) + ATP + Dodecanoate (n-C12:0) => AMP + Phosphatidylethanolamine (didodecanoyl, n-C12:0) + Diphosphate | cytosol | - | WP_012934620.1 | -
2-acyl-glycerophospho-glycerol acyltransferase (n-C12:0) | 2-Acyl-sn-glycero-3-phosphoglycerol (n-C12:0) + ATP + Dodecanoate (n-C12:0) => AMP + Phosphatidylglycerol (didodecanoyl, n-C12:0) + Diphosphate | cytosol | - | WP_012934620.1 | -
Acyl-(acyl carrier protein):phosphate acyltransferase (C14:0) | H+ + Myristoyl-ACP (n-C14:0ACP) + Phosphate => Acyl carrier protein + Tetradecanoyl-phosphate (n-C14:0) | cytosol | - | WP_012935159.1 | -
Acylphosphatase (C14:0) | H2O + Tetradecanoyl-phosphate (n-C14:0) => 2 H+ + Phosphate + Tetradecanoate (n-C14:0) | cytosol | - | - | -
2-acyl-glycerophospho-ethanolamine acyltransferase (n-C14:0) | 2-Acyl-sn-glycero-3-phosphoethanolamine (n-C14:0) + ATP + Tetradecanoate (n-C14:0) => AMP + Phosphatidylethanolamine (ditetradecanoyl, n-C14:0) + Diphosphate | cytosol | - | WP_012934620.1 | -
2-acyl-glycerophospho-glycerol acyltransferase (n-C14:0) | 2-Acyl-sn-glycero-3-phosphoglycerol (n-C14:0) + ATP + Tetradecanoate (n-C14:0) => AMP + Phosphatidylglycerol (ditetradecanoyl, n-C14:0) + Diphosphate | cytosol | - | WP_012934620.1 | -
Acyl-(acyl carrier protein):phosphate acyltransferase (C14:1) | H+ + Phosphate + Cis-tetradec-7-enoyl-[acyl-carrier protein] (n-C14:1) => Acyl carrier protein + Tetradecanoyl-phosphate (n-C14:1) | cytosol | - | WP_012935159.1 | -
Acylphosphatase (C14:1) | H2O + Tetradecanoyl-phosphate (n-C14:1) => 2 H+ + Phosphate + Tetradecenoate (n-C14:1) | cytosol | - | - | -
2-acyl-glycerophospho-ethanolamine acyltransferase (n-C14:1) | 2-Acyl-sn-glycero-3-phosphoethanolamine (n-C14:1) + ATP + Tetradecenoate (n-C14:1) => AMP + Phosphatidylethanolamine (ditetradec-7-enoyl, n-C14:1) + Diphosphate | cytosol | - | WP_012934620.1 | -
2-acyl-glycerophospho-glycerol acyltransferase (n-C14:1) | 2-Acyl-sn-glycero-3-phosphoglycerol (n-C14:1) + ATP + Tetradecenoate (n-C14:1) => AMP + Phosphatidylglycerol (ditetradec-7-enoyl, n-C14:1) + Diphosphate | cytosol | - | WP_012934620.1 | -
Acyl-(acyl carrier protein):phosphate acyltransferase (C16:0) | H+ + Palmitoyl-ACP (n-C16:0ACP) + Phosphate => Acyl carrier protein + Hexadecanoyl-phosphate (n-C16:0) | cytosol | - | WP_012935159.1 | -
Acylphosphatase (C16:0) | H2O + Hexadecanoyl-phosphate (n-C16:0) => 2 H+ + Hexadecanoate (n-C16:0) + Phosphate | cytosol | - | - | -
2-acyl-glycerophospho-ethanolamine acyltransferase (n-C16:0) | 2-Acyl-sn-glycero-3-phosphoethanolamine (n-C16:0) + ATP + Hexadecanoate (n-C16:0) => AMP + Phosphatidylethanolamine (dihexadecanoyl, n-C16:0) + Diphosphate | cytosol | 2.3.1.40 | WP_012934620.1 | -
2-acyl-glycerophospho-glycerol acyltransferase (n-C16:0) | 2-Acyl-sn-glycero-3-phosphoglycerol (n-C16:0) + ATP + Hexadecanoate (n-C16:0) => AMP + Phosphatidylglycerol (dihexadecanoyl, n-C16:0) + Diphosphate | cytosol | - | WP_012934620.1 | -
Acyl-(acyl carrier protein):phosphate acyltransferase (C16:1) | H+ + Cis-hexadec-9-enoyl-[acyl-carrier protein] (n-C16:1) + Phosphate => Acyl carrier protein + Hexadecanoyl-phosphate (n-C16:1) | cytosol | - | WP_012935159.1 | -
Acylphosphatase (C16:1) | H2O + Hexadecanoyl-phosphate (n-C16:1) => 2 H+ + Hexadecenoate (n-C16:1) + Phosphate | cytosol | - | - | -
2-acyl-glycerophospho-ethanolamine acyltransferase (n-C16:1) | 2-Acyl-sn-glycero-3-phosphoethanolamine (n-C16:1) + ATP + Hexadecenoate (n-C16:1) => AMP + Phosphatidylethanolamine (dihexadec-9enoyl, n-C16:1) + Diphosphate | cytosol | - | WP_012934620.1 | -
2-acyl-glycerophospho-glycerol acyltransferase (n-C16:1) | 2-Acyl-sn-glycero-3-phosphoglycerol (n-C16:1) + ATP + Hexadecenoate (n-C16:1) => AMP + Phosphatidylglycerol (dihexadec-9-enoyl, n-C16:1) + Diphosphate | cytosol | - | WP_012934620.1 | -
Acyl-(acyl carrier protein):phosphate acyltransferase (C18:0) | H+ + Octadecanoyl-ACP (n-C18:0ACP) + Phosphate => Acyl carrier protein + Octadecanoyl-phosphate (n-C18:0) | cytosol | - | WP_012935159.1 | -
Acylphosphatase (C18:0) | H2O + Octadecanoyl-phosphate (n-C18:0) => 2 H+ + Octadecanoate (n-C18:0) + Phosphate | cytosol | - | - | -
2-acyl-glycerophospho-ethanolamine acyltransferase (n-C18:0) | 2-Acyl-sn-glycero-3-phosphoethanolamine (n-C18:0) + ATP + Octadecanoate (n-C18:0) => AMP + Phosphatidylethanolamine (dioctadecanoyl, n-C18:0) + Diphosphate | cytosol | 2.3.1.40 | WP_012934620.1 | -
2-acyl-glycerophospho-glycerol acyltransferase (n-C18:0) | 2-Acyl-sn-glycero-3-phosphoglycerol (n-C18:0) + ATP + Octadecanoate (n-C18:0) => AMP + Phosphatidylglycerol (dioctadecanoyl, n-C18:0) + Diphosphate | cytosol | - | WP_012934620.1 | -
Acyl-(acyl carrier protein):phosphate acyltransferase (C18:1) | H+ + Cis-octadec-11-enoyl-[acyl-carrier protein] (n-C18:1) + Phosphate => Acyl carrier protein + Octadecanoyl-phosphate (n-C18:1) | cytosol | - | WP_012935159.1 | -
Acylphosphatase (C18:1) | H2O + Octadecanoyl-phosphate (n-C18:1) => 2 H+ + Octadecenoate (n-C18:1) + Phosphate | cytosol | - | - | -
2-acyl-glycerophospho-ethanolamine acyltransferase (n-C18:1) | 2-Acyl-sn-glycero-3-phosphoethanolamine (n-C18:1) + ATP + Octadecenoate (n-C18:1) => AMP + Phosphatidylethanolamine (dioctadec-11-enoyl, n-C18:1) + Diphosphate | cytosol | - | WP_012934620.1 | -
2-acyl-glycerophospho-glycerol acyltransferase (n-C18:1) | 2-Acyl-sn-glycero-3-phosphoglycerol (n-C18:1) + ATP + Octadecenoate (n-C18:1) => AMP + Phosphatidylglycerol (dioctadec-11-enoyl, n-C18:1) + Diphosphate | cytosol | - | WP_012934620.1 | -
Diacylglycerol kinase (n-C12:0) | 1,2-Diacyl-sn-glycerol (didodecanoyl, n-C12:0) + ATP => ADP + H+ + 1,2-didodecanoyl-sn-glycerol 3-phosphate | cytosol | - | WP_012934738.1 | -
CDP-diacylglycerol synthetase (n-C12:0) | CTP + H+ + 1,2-didodecanoyl-sn-glycerol 3-phosphate => CDP-1,2-didodecanoylglycerol + Diphosphate | cytosol | 2.7.7.41 | WP_012934693.1 or WP_012934981.1 | -
Phosphatidylglycerol synthase (n-C12:0) | CDP-1,2-didodecanoylglycerol + Glycerol 3-phosphate => CMP + H+ + Phosphatidylglycerophosphate (didodecanoyl, n-C12:0) | cytosol | 2.7.8.5 | WP_012936824.1 | -
Diacylglycerol kinase (n-C14:0) | 1,2-Diacyl-sn-glycerol (ditetradecanoyl, n-C14:0) + ATP => ADP + H+ + 1,2-ditetradecanoyl-sn-glycerol 3-phosphate | cytosol | - | WP_012934738.1 | -
CDP-diacylglycerol synthetase (n-C14:0) | CTP + H+ + 1,2-ditetradecanoyl-sn-glycerol 3-phosphate => CDP-1,2-ditetradecanoylglycerol + Diphosphate | cytosol | 2.7.7.41 | WP_012934693.1 or WP_012934981.1 | -
Phosphatidylglycerol synthase (n-C14:0) | CDP-1,2-ditetradecanoylglycerol + Glycerol 3-phosphate => CMP + H+ + Phosphatidylglycerophosphate (ditetradecanoyl, n-C14:0) | cytosol | - | WP_012936824.1 | -
Diacylglycerol kinase (n-C14:1) | 1,2-Diacyl-sn-glycerol (ditetradec-7-enoyl, n-C14:1) + ATP => ADP + H+ + 1,2-ditetradec-7-enoyl-sn-glycerol 3-phosphate | cytosol | - | WP_012934738.1 | -
CDP-diacylglycerol synthetase (n-C14:1) | CTP + H+ + 1,2-ditetradec-7-enoyl-sn-glycerol 3-phosphate => CDP-1,2-ditetradec-7-enoylglycerol + Diphosphate | cytosol | 2.7.7.41 | WP_012934981.1 | -
Phosphatidylglycerol synthase (n-C14:1) | CDP-1,2-ditetradec-7-enoylglycerol + Glycerol 3-phosphate => CMP + H+ + Phosphatidylglycerophosphate (ditetradec-7-enoyl, n-C14:1) | cytosol | - | WP_012936824.1 | -
Diacylglycerol kinase (n-C16:0) | 1,2-Diacyl-sn-glycerol (dihexadecanoyl, n-C16:0) + ATP => ADP + H+ + 1,2-dihexadecanoyl-sn-glycerol 3-phosphate | cytosol | 2.7.1.107 | WP_012934738.1 | -
CDP-diacylglycerol synthetase (n-C16:0) | CTP + H+ + 1,2-dihexadecanoyl-sn-glycerol 3-phosphate => CDP-1,2-dihexadecanoylglycerol + Diphosphate | cytosol | 2.7.7.41 | WP_012934693.1 or WP_012934981.1 | -
Phosphatidylglycerol synthase (n-C16:0) | CDP-1,2-dihexadecanoylglycerol + Glycerol 3-phosphate => CMP + H+ + Phosphatidylglycerophosphate (dihexadecanoyl, n-C16:0) | cytosol | 2.7.8.5 | WP_012934962.1 or WP_012936824.1 | -
Diacylglycerol kinase (n-C16:1) | 1,2-Diacyl-sn-glycerol (dihexadec-9-enoyl, n-C16:1) + ATP => ADP + H+ + 1,2-dihexadec-9-enoyl-sn-glycerol 3-phosphate | cytosol | - | WP_012934738.1 | -
CDP-diacylglycerol synthetase (n-C16:1) | CTP + H+ + 1,2-dihexadec-9-enoyl-sn-glycerol 3-phosphate => CDP-1,2-dihexadec-9-enoylglycerol + Diphosphate | cytosol | 2.7.7.41 | WP_012934693.1 or WP_012934981.1 | -
Phosphatidylglycerol synthase (n-C16:1) | CDP-1,2-dihexadec-9-enoylglycerol + Glycerol 3-phosphate => CMP + H+ + Phosphatidylglycerophosphate (dihexadec-9-enoyl, n-C16:1) | cytosol | 2.7.8.5 | WP_012936824.1 | -
Diacylglycerol kinase (n-C18:0) | 1,2-Diacyl-sn-glycerol (dioctadecanoyl, n-C18:0) + ATP => ADP + H+ + 1,2-dioctadecanoyl-sn-glycerol 3-phosphate | cytosol | - | WP_012934738.1 | -
CDP-diacylglycerol synthetase (n-C18:0) | CTP + H+ + 1,2-dioctadecanoyl-sn-glycerol 3-phosphate => CDP-1,2-dioctadecanoylglycerol + Diphosphate | cytosol | 2.7.7.41 | WP_012934693.1 or WP_012934981.1 | -
Phosphatidylglycerol synthase (n-C18:0) | CDP-1,2-dioctadecanoylglycerol + Glycerol 3-phosphate => CMP + H+ + Phosphatidylglycerophosphate (dioctadecanoyl, n-C18:0) | cytosol | 2.7.8.5 | WP_012936824.1 | -
Diacylglycerol kinase (n-C18:1) | 1,2-Diacyl-sn-glycerol (dioctadec-11-enoyl, n-C18:1) + ATP => ADP + H+ + 1,2-dioctadec-11-enoyl-sn-glycerol 3-phosphate | cytosol | - | WP_012934738.1 | -
CDP-diacylglycerol synthetase (n-C18:1) | CTP + H+ + 1,2-dioctadec-11-enoyl-sn-glycerol 3-phosphate => CDP-1,2-dioctadec-11-enoylglycerol + Diphosphate | cytosol | 2.7.7.41 | WP_012934693.1 or WP_012934981.1 | -
Phosphatidylglycerol synthase (n-C18:1) | CDP-1,2-dioctadec-11-enoylglycerol + Glycerol 3-phosphate => CMP + H+ + Phosphatidylglycerophosphate (dioctadec-11-enoyl, n-C18:1) | cytosol | 2.7.8.5 | WP_012936824.1 | -
Glycerophosphodiester phosphodiesterase (Glycerophosphoethanolamine) | Sn-Glycero-3-phosphoethanolamine + H2O => Ethanolamine + Glycerol 3-phosphate + H+ | cytosol | 3.1.4.46 | WP_012934773.1 or WP_012935661.1 or WP_081425497.1 | -
Glycerol-3-phosphate acyltransferase (C12:0) | Dodecanoyl-ACP (n-C12:0ACP) + Glycerol 3-phosphate => 1-dodecanoyl-sn-glycerol 3-phosphate + Acyl carrier protein | cytosol | 2.3.1.15 | WP_012935159.1 | -
1-tetradecanoyl-sn-glycerol 3-phosphate O-acyltransferase (n-C12:0) | 1-dodecanoyl-sn-glycerol 3-phosphate + Dodecanoyl-ACP (n-C12:0ACP) => Acyl carrier protein + 1,2-didodecanoyl-sn-glycerol 3-phosphate | cytosol | 2.3.1.51 | - | -
Glycerol-3-phosphate acyltransferase (C14:0) | Glycerol 3-phosphate + Myristoyl-ACP (n-C14:0ACP) => 1-tetradecanoyl-sn-glycerol 3-phosphate + Acyl carrier protein | cytosol | 2.3.1.15 | WP_012935159.1 | -
1-tetradecanoyl-sn-glycerol 3-phosphate O-acyltransferase (n-C14:0) | 1-tetradecanoyl-sn-glycerol 3-phosphate + Myristoyl-ACP (n-C14:0ACP) => Acyl carrier protein + 1,2-ditetradecanoyl-sn-glycerol 3-phosphate | cytosol | 2.3.1.51 | - | -
Glycerol-3-phosphate acyltransferase (C16:0) | Glycerol 3-phosphate + Palmitoyl-ACP (n-C16:0ACP) => 1-hexadecanoyl-sn-glycerol 3-phosphate + Acyl carrier protein | cytosol | 2.3.1.15 | WP_012935159.1 | -
1-hexadecanoyl-sn-glycerol 3-phosphate O-acyltransferase (n-C16:0) | 1-hexadecanoyl-sn-glycerol 3-phosphate + Palmitoyl-ACP (n-C16:0ACP) => Acyl carrier protein + 1,2-dihexadecanoyl-sn-glycerol 3-phosphate | cytosol | 2.3.1.51 | WP_081425279.1 | -
Glycerol-3-phosphate acyltransferase (C16:1) | Glycerol 3-phosphate + Cis-hexadec-9-enoyl-[acyl-carrier protein] (n-C16:1) => 1-hexadec-9-enoyl-sn-glycerol 3-phosphate + Acyl carrier protein | cytosol | 2.3.1.15 | WP_012935159.1 | -
1-hexadec-7-enoyl-sn-glycerol 3-phosphate O-acyltransferase (n-C16:1) | 1-hexadec-9-enoyl-sn-glycerol 3-phosphate + Cis-hexadec-9-enoyl-[acyl-carrier protein] (n-C16:1) => Acyl carrier protein + 1,2-dihexadec-9-enoyl-sn-glycerol 3-phosphate | cytosol | 2.3.1.51 | - | -
Glycerol-3-phosphate acyltransferase (C18:0) | Glycerol 3-phosphate + Octadecanoyl-ACP (n-C18:0ACP) => 1-octadecanoyl-sn-glycerol 3-phosphate + Acyl carrier protein | cytosol | 2.3.1.15 | WP_012935159.1 | -
1-octadecanoyl-sn-glycerol 3-phosphate O-acyltransferase (n-C18:0) | 1-octadecanoyl-sn-glycerol 3-phosphate + Octadecanoyl-ACP (n-C18:0ACP) => Acyl carrier protein + 1,2-dioctadecanoyl-sn-glycerol 3-phosphate | cytosol | 2.3.1.51 | - | -
Glycerol-3-phosphate acyltransferase (C18:1) | Glycerol 3-phosphate + Cis-octadec-11-enoyl-[acyl-carrier protein] (n-C18:1) => 1-octadec-11-enoyl-sn-glycerol 3-phosphate + Acyl carrier protein | cytosol | 2.3.1.15 | WP_012935159.1 | -
1-octadec-7-enoyl-sn-glycerol 3-phosphate O-acyltransferase (n-C18:1) | 1-octadec-11-enoyl-sn-glycerol 3-phosphate + Cis-octadec-11-enoyl-[acyl-carrier protein] (n-C18:1) => Acyl carrier protein + 1,2-dioctadec-11-enoyl-sn-glycerol 3-phosphate | cytosol | 2.3.1.51 | - | -
Glycerol-3-phosphate dehydrogenase (NAD) | Glycerol 3-phosphate + Nicotinamide adenine dinucleotide <=> Dihydroxyacetone phosphate + H+ + Nicotinamide adenine dinucleotide - reduced | cytosol | 1.1.1.94 | WP_012931754.1 or WP_012933239.1 or WP_012934094.1 or WP_012936866.1 | -
Lysophospholipase L2 (2-acylglycerophosphoglycerol, n-C12:0) | 2-Acyl-sn-glycero-3-phosphoglycerol (n-C12:0) + H2O => Dodecanoate (n-C12:0) + Glycerophosphoglycerol + H+ | cytosol | - | - | -
Glycerophosphodiester phosphodiesterase (Glycerophosphoglycerol) | Glycerophosphoglycerol + H2O => Glycerol + Glycerol 3-phosphate + H+ | cytosol | 3.1.4.46 | WP_012934773.1 or WP_012935661.1 or WP_081425497.1 | -
Lysophospholipase L2 (2-acylglycerophosphoglycerol, n-C14:0) | 2-Acyl-sn-glycero-3-phosphoglycerol (n-C14:0) + H2O => Glycerophosphoglycerol + H+ + Tetradecanoate (n-C14:0) | cytosol | - | - | -
Lysophospholipase L2 (2-acylglycerophosphoglycerol, n-C16:0) | 2-Acyl-sn-glycero-3-phosphoglycerol (n-C16:0) + H2O => Glycerophosphoglycerol + H+ + Hexadecanoate (n-C16:0) | cytosol | - | - | -
Lysophospholipase L2 (2-acylglycerophosphoglycerol, n-C16:1) | 2-Acyl-sn-glycero-3-phosphoglycerol (n-C16:1) + H2O => Glycerophosphoglycerol + H+ + Hexadecenoate (n-C16:1) | cytosol | - | - | -
Lysophospholipase L2 (2-acylglycerophosphoglycerol, n-C18:0) | 2-Acyl-sn-glycero-3-phosphoglycerol (n-C18:0) + H2O => Glycerophosphoglycerol + H+ + Octadecanoate (n-C18:0) | cytosol | - | - | -
Lysophospholipase L2 (2-acylglycerophosphoglycerol, n-C18:1) | 2-Acyl-sn-glycero-3-phosphoglycerol (n-C18:1) + H2O => Glycerophosphoglycerol + H+ + Octadecenoate (n-C18:1) | cytosol | - | - | -
Phosphatidate phosphatase (periplasmic, n-C12:0) | H2O + 1,2-didodecanoyl-sn-glycerol 3-phosphate => 1,2-Diacyl-sn-glycerol (didodecanoyl, n-C12:0) + Phosphate | periplasm | - | - | -
Phosphatidate phosphatase (periplasmic, n-C14:0) | H2O + 1,2-ditetradecanoyl-sn-glycerol 3-phosphate => 1,2-Diacyl-sn-glycerol (ditetradecanoyl, n-C14:0) + Phosphate | periplasm | - | - | -
Phosphatidate phosphatase (periplasmic, n-C16:0) | H2O + 1,2-dihexadecanoyl-sn-glycerol 3-phosphate => 1,2-Diacyl-sn-glycerol (dihexadecanoyl, n-C16:0) + Phosphate | periplasm | 3.1.3.4 | - | -
Phosphatidate phosphatase (periplasmic, n-C16:1) | H2O + 1,2-dihexadec-9-enoyl-sn-glycerol 3-phosphate => 1,2-Diacyl-sn-glycerol (dihexadec-9-enoyl, n-C16:1) + Phosphate | periplasm | - | - | -
Phosphatidate phosphatase (periplasmic, n-C18:0) | H2O + 1,2-dioctadecanoyl-sn-glycerol 3-phosphate => 1,2-Diacyl-sn-glycerol (dioctadecanoyl, n-C18:0) + Phosphate | periplasm | - | - | -
Phosphatidate phosphatase (periplasmic, n-C18:1) | H2O + 1,2-dioctadec-11-enoyl-sn-glycerol 3-phosphate => 1,2-Diacyl-sn-glycerol (dioctadec-11-enoyl, n-C18:1) + Phosphate | periplasm | - | - | -
Phosphatidylglycerol phosphate phosphatase (periplasm, n-C14:0) | H2O + Phosphatidylglycerophosphate (didodecanoyl, n-C12:0) => Phosphatidylglycerol (didodecanoyl, n-C12:0) + Phosphate | periplasm | 3.1.3.27 | - | -
Phospholipase A1 (phosphatidylglycerol, n-C12:0) (periplasm) | H2O + Phosphatidylglycerol (didodecanoyl, n-C12:0) => 2-Acyl-sn-glycero-3-phosphoglycerol (n-C12:0) + Dodecanoate (n-C12:0) + H+ | periplasm | - | - | -
Phosphatidylglycerol phosphate phosphatase (periplasm, n-C14:0) | H2O + Phosphatidylglycerophosphate (ditetradecanoyl, n-C14:0) => Phosphatidylglycerol (ditetradecanoyl, n-C14:0) + Phosphate | periplasm | - | - | -
Phospholipase A1 (phosphatidylglycerol, n-C14:0) (periplasm) | H2O + Phosphatidylglycerol (ditetradecanoyl, n-C14:0) => 2-Acyl-sn-glycero-3-phosphoglycerol (n-C14:0) + H+ + Tetradecanoate (n-C14:0) | periplasm | - | - | -
Phosphatidylglycerol phosphate phosphatase (periplasm, n-C14:1) | H2O + Phosphatidylglycerophosphate (ditetradec-7-enoyl, n-C14:1) => Phosphatidylglycerol (ditetradec-7-enoyl, n-C14:1) + Phosphate | periplasm | - | - | -
Cardiolipin synthase (periplasmic, n-C14:1) | 2 Phosphatidylglycerol (ditetradec-7-enoyl, n-C14:1) <=> Cardiolipin (tetratetradec-7-enoyl, n-C14:1) + Glycerol | periplasm | - | - | -
Cardiolipin hydrolase (periplasm, n-C14:1) | Cardiolipin (tetratetradec-7-enoyl, n-C14:1) + H2O => H+ + 1,2-ditetradec-7-enoyl-sn-glycerol 3-phosphate + Phosphatidylglycerol (ditetradec-7-enoyl, n-C14:1) | periplasm | - | - | -
Phosphatidate phosphatase (periplasmic, n-C14:1) | H2O + 1,2-ditetradec-7-enoyl-sn-glycerol 3-phosphate => 1,2-Diacyl-sn-glycerol (ditetradec-7-enoyl, n-C14:1) + Phosphate | periplasm | - | - | -
Phospholipase A1 (phosphatidylglycerol, n-C14:1) (periplasm) | H2O + Phosphatidylglycerol (ditetradec-7-enoyl, n-C14:1) => 2-Acyl-sn-glycero-3-phosphoglycerol (n-C14:1) + H+ + Tetradecenoate (n-C14:1) | periplasm | - | - | -
Phosphatidylglycerol phosphate phosphatase (periplasm, n-C16:0) | H2O + Phosphatidylglycerophosphate (dihexadecanoyl, n-C16:0) => Phosphatidylglycerol (dihexadecanoyl, n-C16:0) + Phosphate | periplasm | 3.1.3.27 | - | -
Phospholipase A1 (phosphatidylglycerol, n-C16:0) (periplasm) | H2O + Phosphatidylglycerol (dihexadecanoyl, n-C16:0) => 2-Acyl-sn-glycero-3-phosphoglycerol (n-C16:0) + H+ + Hexadecanoate (n-C16:0) | periplasm | - | - | -
Phosphatidylglycerol phosphate phosphatase (periplasm, n-C16:1) | H2O + Phosphatidylglycerophosphate (dihexadec-9-enoyl, n-C16:1) => Phosphatidylglycerol (dihexadec-9-enoyl, n-C16:1) + Phosphate | periplasm | 3.1.3.27 | - | -
Phospholipase A1 (phosphatidylglycerol, n-C16:1) (periplasm) | H2O + Phosphatidylglycerol (dihexadec-9-enoyl, n-C16:1) => 2-Acyl-sn-glycero-3-phosphoglycerol (n-C16:1) + H+ + Hexadecenoate (n-C16:1) | periplasm | - | - | -
Phosphatidylglycerol phosphate phosphatase (periplasm, n-C18:0) | H2O + Phosphatidylglycerophosphate (dioctadecanoyl, n-C18:0) => Phosphatidylglycerol (dioctadecanoyl, n-C18:0) + Phosphate | periplasm | 3.1.3.27 | - | -
Phospholipase A1 (phosphatidylglycerol, n-C18:0) (periplasm) | H2O + Phosphatidylglycerol (dioctadecanoyl, n-C18:0) => 2-Acyl-sn-glycero-3-phosphoglycerol (n-C18:0) + H+ + Octadecanoate (n-C18:0) | periplasm | - | - | -
Phosphatidylglycerol phosphate phosphatase (periplasm, n-C18:1) | H2O + Phosphatidylglycerophosphate (dioctadec-11-enoyl, n-C18:1) => Phosphatidylglycerol (dioctadec-11-enoyl, n-C18:1) + Phosphate | periplasm | 3.1.3.27 | - | -
Phospholipase A1 (phosphatidylglycerol, n-C18:1) (periplasm) | H2O + Phosphatidylglycerol (dioctadec-11-enoyl, n-C18:1) => 2-Acyl-sn-glycero-3-phosphoglycerol (n-C18:1) + H+ + Octadecenoate (n-C18:1) | periplasm | - | - | -
Phospholipase A1 (phosphatidylethanolamine, n-C12:0) (periplasm) | H2O + Phosphatidylethanolamine (didodecanoyl, n-C12:0) => 2-Acyl-sn-glycero-3-phosphoethanolamine (n-C12:0) + Dodecanoate (n-C12:0) + H+ | periplasm | - | - | -
Phospholipase A1 (phosphatidylethanolamine, n-C14:0) (periplasm) | H2O + Phosphatidylethanolamine (ditetradecanoyl, n-C14:0) => 2-Acyl-sn-glycero-3-phosphoethanolamine (n-C14:0) + H+ + Tetradecanoate (n-C14:0) | periplasm | - | - | -
Phospholipase A1 (phosphatidylethanolamine, n-C14:1) (periplasm) | H2O + Phosphatidylethanolamine (ditetradec-7-enoyl, n-C14:1) => 2-Acyl-sn-glycero-3-phosphoethanolamine (n-C14:1) + H+ + Tetradecenoate (n-C14:1) | periplasm | - | - | -
Phospholipase A1 (phosphatidylethanolamine, n-C16:0) (periplasm) | H2O + Phosphatidylethanolamine (dihexadecanoyl, n-C16:0) => 2-Acyl-sn-glycero-3-phosphoethanolamine (n-C16:0) + H+ + Hexadecanoate (n-C16:0) | periplasm | 3.1.1.32 | - | -
Phospholipase A1 (phosphatidylethanolamine, n-C16:1) (periplasm) | H2O + Phosphatidylethanolamine (dihexadec-9enoyl, n-C16:1) => 2-Acyl-sn-glycero-3-phosphoethanolamine (n-C16:1) + H+ + Hexadecenoate (n-C16:1) | periplasm | - | - | -
Phospholipase A1 (phosphatidylethanolamine, n-C18:0) (periplasm) | H2O + Phosphatidylethanolamine (dioctadecanoyl, n-C18:0) => 2-Acyl-sn-glycero-3-phosphoethanolamine (n-C18:0) + H+ + Octadecanoate (n-C18:0) | periplasm | 3.1.1.32 | - | -
Phospholipase A1 (phosphatidylethanolamine, n-C18:1) (periplasm) | H2O + Phosphatidylethanolamine (dioctadec-11-enoyl, n-C18:1) => 2-Acyl-sn-glycero-3-phosphoethanolamine (n-C18:1) + H+ + Octadecenoate (n-C18:1) | periplasm | - | - | -

Subsystem: Glycerophospholipid metabolism